Organism: Elaeis guineensis
Source: MapMan bin assignment (PLAZA 5.0)

Genes assigned to this bin (7):
p5.00_sc00001_p0468, p5.00_sc00040_p0028, p5.00_sc00044_p0137, p5.00_sc00050_p0171, p5.00_sc00087_p0066, p5.00_sc00111_p0018, p5.00_sc00166_p0050

MapMan bin: Multi-process regulation > phosphatidylinositol and inositol phosphate system > biosynthesis > phosphatidylinositol kinase activities > phosphatidylinositol 4-kinase activities > phosphatidylinositol 4-kinase (PI4K-gamma)
Identifier: 27.5.1.4.2.3
Parent bin: Multi-process regulation > phosphatidylinositol and inositol phosphate system > biosynthesis > phosphatidylinositol kinase activities > phosphatidylinositol 4-kinase activities
